Organism: Mycobacterium [tuberculosis] TKK-01-0051. Proteins placed by automatic annotation (unreviewed entries).

Sub-pathway: L-cysteine from L-serine
Step 1 of 2: serine O-acetyltransferase (EC 2.3.1.30). Genes: K875_03755 (A0A051TWR1)
  L-serine + acetyl-CoA = O-acetyl-L-serine + CoA [RHEA:24560]

Pathway: L-cysteine biosynthesis (amino-acid biosynthesis) in Mycobacterium [tuberculosis] TKK-01-0051.
